Lipoprotein biosynthesis (diacylglyceryl transfer) in Agromyces aureus

Class: Protein modification. Proteins placed by automatic annotation (unreviewed entries).

Member: phosphatidylglycerol--prolipoprotein diacylglyceryl transferase (EC 2.5.1.145). Genes: lgt (ATC03_09615, A0A191WF78)
  L-cysteinyl-[prolipoprotein] + a 1,2-diacyl-sn-glycero-3-phospho-(1'-sn-glycerol) = an S-1,2-diacyl-sn-glyceryl-L-cysteinyl-[prolipoprotein] + sn-glycerol 1-phosphate + H(+) [RHEA:56712]
